Plant polysaccharide degradation in Lelliottia amnigena
Subsystem of Lelliottia_amnigena_S32_bc32_testmultiplegenomes (TheMEMOLab/SalmonMicrobialGenomeAtlas_SMGA), a genome-scale metabolic model of Lelliottia amnigena. It holds 5 reactions and 4 genes.

1. a-galactosidase (stachyose) (STYSGH)
   H2O + Stachyose <-> D-Galactose + Raffinose  (cytosol)
   Genes: Lelliottia_amnigena_S32_bc32__testmultiplegenomes.RAST.CDS.2728

2. Raffinose galactohydrolase (RAFGH), EC 3.2.1, 3.2.1.22
   H2O + Raffinose -> D-Galactose + Sucrose  (cytosol)
   Genes: Lelliottia_amnigena_S32_bc32__testmultiplegenomes.RAST.CDS.2728

3. sucrose hydrolyzing enzyme (SUCR), EC 2.4.1.10, 2.4.1.4, 2.4.1.9
   H2O + Sucrose -> D-Fructose + D-glucose  (cytosol)
   Genes: Lelliottia_amnigena_S32_bc32__testmultiplegenomes.RAST.CDS.5723 or Lelliottia_amnigena_S32_bc32__testmultiplegenomes.RAST.CDS.5724

4. raffinose hydrolyzing enzyme (RAFH), EC 3.2.1.26
   H2O + Raffinose -> D-Fructose + Melibiose  (cytosol)
   Genes: Lelliottia_amnigena_S32_bc32__testmultiplegenomes.RAST.CDS.5662

5. a-galactosidase (melibiose) (GALS3), EC 3.2.1.22
   H2O + Melibiose -> D-Galactose + D-glucose  (cytosol)
   Genes: Lelliottia_amnigena_S32_bc32__testmultiplegenomes.RAST.CDS.2728